FAD biosynthesis in Gordonia araii NBRC 100433

Class: Cofactor biosynthesis. Proteins placed by automatic annotation (unreviewed entries).

Sub-pathway: FAD from FMN
Step 1 of 1: FAD synthase (EC 2.7.7.2); riboflavin kinase (EC 2.7.1.26). Genes: ribC (GOARA_052_00050, G7H2N1)
  FMN + ATP + H(+) = FAD + diphosphate [RHEA:17237]
  riboflavin + ATP = FMN + ADP + H(+) [RHEA:14357]
